A KEGG organism pathway
Organism: Castellaniella defragrans (Prokaryotes > Bacteria > Betaproteobacteria > Castellaniella)
The steps and any description are KEGG's general ones. This genome's genes are matched to them by orthology.

Genes
* BN940_16896: Adenosine (5')-pentaphospho-(5'')-adenosine pyrophosphohydrolase [K08311; EC 3.6.1.-]
* BN940_05356: Ribonuclease E [K08300; EC 3.1.26.12]
* BN940_05711: Enolase [K01689; EC 4.2.1.11]
* BN940_13821: Polyribonucleotide nucleotidyltransferase [K00962; EC 2.7.7.8]
* BN940_01621: ATP-dependent RNA helicase RhlE [K11927; EC 5.6.2.7]
* BN940_14471: ATP-dependent RNA helicase [K11927; EC 5.6.2.7]
* BN940_07626: 3'-to-5' exoribonuclease RNase R [K12573; EC 3.1.13.1]
* BN940_14576: ATP-dependent DNA helicase RecQ [K03654; EC 5.6.2.4]
* BN940_08116: Transcription termination factor Rho [K03628]
* BN940_06636: Chaperone protein DnaK [K04043]
* BN940_06051: Heat shock protein 60 family chaperone GroEL [K04077; EC 5.6.1.7]
* BN940_17056: Heat shock protein 60 family chaperone GroEL [K04077; EC 5.6.1.7]
* BN940_08386: RNA-binding protein Hfq [K03666]
* BN940_04471: Polyphosphate kinase [K00937; EC 2.7.4.1]
* BN940_15141: Poly(A) polymerase [K00970; EC 2.7.7.19]

The pathway described above: RNA degradation - Castellaniella defragrans
KEGG pathway cdn03018
Class: Genetic Information Processing > Folding, sorting and degradation

The correct processing, quality control and turnover of cellular RNA molecules are critical to many aspects in the expression of genetic information. In eukaryotes, two major pathways of mRNA decay exist and both pathways are initiated by poly(A) shortening of the mRNA. In the 5' to 3' pathway, this is followed by decapping which then permits the 5' to 3' exonucleolytic degradation of transcripts. In the 3' to 5' pathway, the exosome, a large multisubunit complex, plays a key role. The exosome exists in archaeal cells, too. In bacteria, endoribonuclease E, a key enzyme involved in RNA decay and processing, organizes a protein complex called degradosome. RNase E or R interacts with the phosphate-dependent exoribonuclease polynucleotide phosphorylase, DEAD-box helicases, and additional factors in the RNA-degrading complex.
